Nucleotide excision repair - Streptococcus ruminantium
KEGG pathway srq03420
Organism: Streptococcus ruminantium (Prokaryotes > Bacteria > Bacilli > Streptococcus)
The steps and any description are KEGG's general ones. This genome's genes are matched to them by orthology.
Class: Genetic Information Processing > Replication and repair

Nucleotide excision repair (NER) is a mechanism to recognize and repair bulky DNA damage caused by compounds, environmental carcinogens, and exposure to UV-light. In humans hereditary defects in the NER pathway are linked to at least three diseases: xeroderma pigmentosum (XP), Cockayne syndrome (CS), and trichothiodystrophy (TTD). The repair of damaged DNA involves at least 30 polypeptides within two different sub-pathways of NER known as transcription-coupled repair (TCR-NER) and global genome repair (GGR-NER). TCR refers to the expedited repair of lesions located in the actively transcribed strand of genes by RNA polymerase II (RNAP II). In GGR-NER the first step of damage recognition involves XPC-hHR23B complex together with XPE complex (in prokaryotes, uvrAB complex). The following steps of GGR-NER and TCR-NER are similar.

## Genes
  SR187_0070: transcription-repair coupling factor [K03723; EC 5.6.2.4]
  uvrA (SR187_8200): excinuclease ABC subunit [K03701]
  SR187_4325: excinuclease ABC subunit B [K03702]
  uvrC (SR187_5545): excinuclease ABC subunit [K03703]
  pcrA (SR187_5575): DNA helicase [K03657; EC 5.6.2.4]
  SR187_2890: DNA polymerase I [K02335; EC 2.7.7.7]
  ligA (SR187_3510): NAD-dependent DNA ligase [K01972; EC 6.5.1.2]
